Mycolic acid biosynthesis - Burkholderia mayonis
KEGG pathway buu00074
Organism: Burkholderia mayonis (Prokaryotes > Bacteria > Betaproteobacteria > Burkholderia)
Projected from a reference pathway through KEGG orthologs, so not all of it need apply to this organism.
Class: Metabolism > Lipid metabolism

Mycolic acids are alpha-alkyl, beta-hydroxy long-chain fatty acids, which are essential components of the cell walls of mycobacteria and related bacteria such as Nocardia and Rhodococcus. The structures of mycolic acids are composed of a meromycolic chain and an alpha-branch. Functional groups and carbon chain lengths vary depending on the genus, species and strain levels of bacteria. Corynebacteria also synthesize mycolic acids, called corynomycolic acids, which are shorter and less modified than mycobacterial mycolic acids. In mycobacteria, the biosynthetic pathway starts with de novo synthesis and elongation of fatty acids by FAS I and FAS II, respectively. FAS II products undergo further elongation, desaturation and modification to produce meromycolic acids, while carboxylation of very-long-chain acyl-CoA further elongated by FAS I yields carboxyacyl-CoA (alpha-branch). Mycolic beta-ketoester formed by condensation of the activated meromycolic chain and the carboxylated acyl chain, upon reduction, leads to the mature mycolate, TMM (trehalose monomycolate). Mycolyltransferase (Ag85) then catalyzes the transfer of a mycolate from TMM to the cell wall arabinogalactan and to other TMMs to form mAGP and TDM (trehalose dimycolate), respectively.

Reactions
Malonyl-CoA + Acyl-carrier protein => Malonyl-[acyl-carrier protein]. Malonyl-CoA + Acyl-carrier protein <=> CoA + Malonyl-[acyl-carrier protein] (R01626, EC 2.3.1.39). Catalysed by [acyl-carrier-protein] S-malonyltransferase: WS70_05475, WS70_11045.
Apo-[acyl-carrier protein] => Acyl-carrier protein. CoA + Apo-[acyl-carrier protein] <=> Adenosine 3',5'-bisphosphate + Acyl-carrier protein (R01625, EC 2.7.8.7). Catalysed by holo-[acyl-carrier protein] synthase: WS70_05555.

Other genes on the map
WS70_05485: acyl carrier protein [K02078]
